RNA processing > organelle machinery > pre-mRNA splicing > plastidial RNA splicing > splicing factor (CFM3)
Zostera marina, MapMan bin assignment (PLAZA 5.0)

Identifier: 16.11.4.1.3
Parent bin: RNA processing > organelle machinery > pre-mRNA splicing > plastidial RNA splicing

Genes assigned to this bin (1):
- Zosma06g23940
